Cobalamin transport and metabolism - Natronobacterium lacisalsi
KEGG pathway hlc04980
Organism: Natronobacterium lacisalsi (Prokaryotes > Archaea > Methanobacteriota > Natronobacterium)
Genes are placed on KEGG's reference pathway by orthology. The organism may not use every step.
Class: Organismal Systems > Digestive system

Interactions and regulation (reference wiring, genes placed by orthology)
Key: -> activation, -| inhibition, => induced expression, =| repressed expression, --- binding, -+- dissociation, ..> indirect effect, -/- lost interaction, ... state change.
CHINAEXTREME11035 [MMAB] -> Cob(II)alamin (binding/association)
Cobamide coenzyme --- CHINAEXTREME19730 [MMAA]

Genes
CHINAEXTREME11035: ATP:cob(I)alamin adenosyltransferase [K00798; EC 2.5.1.17]
CHINAEXTREME19730: LAO/AO transporter ATPase [K07588; EC 3.6.5.-]
